Pathway: DNA replication - Granulibacter bethesdensis NIH3.1
KEGG pathway gbc03030
Organism: Granulibacter bethesdensis NIH3.1 (Prokaryotes > Bacteria > Alphaproteobacteria > Granulibacter)
Genes are placed on KEGG's reference pathway by orthology. The organism may not use every step.
Class: Genetic Information Processing > Replication and repair

[Genes]
* GbCGDNIH3_2142: DNA polymerase III, epsilon chain [K02342; EC 2.7.7.7]
* GbCGDNIH3_1280: DNA polymerase III alpha subunit [K02337; EC 2.7.7.7]
* GbCGDNIH3_0261: DNA polymerase III subunit gamma/tau [K02343; EC 2.7.7.7]
* GbCGDNIH3_1076: DNA polymerase III, delta' subunit [K02341; EC 2.7.7.7]
* GbCGDNIH3_0007: DNA polymerase III, delta subunit [K02340; EC 2.7.7.7]
* GbCGDNIH3_2203: DNA polymerase III, chi subunit [K02339; EC 2.7.7.7]
* GbCGDNIH3_0319: DNA polymerase III, beta chain [K02338; EC 2.7.7.7]
* GbCGDNIH3_2217: Replicative DNA helicase [K02314; EC 5.6.2.3]
* GbCGDNIH3_2285: DNA primase [K02316; EC 2.7.7.101]
* GbCGDNIH3_1220: Single-strand DNA binding protein [K03111]
* GbCGDNIH3_1877: Ribonuclease HI [K03469; EC 3.1.26.4]
* GbCGDNIH3_1858: Ribonuclease HII [K03470; EC 3.1.26.4]
* GbCGDNIH3_1965: DNA polymerase I [K02335; EC 2.7.7.7]
* GbCGDNIH3_0419: NAD-dependent DNA ligase [K01972; EC 6.5.1.2]
